# Multi-process regulation > Rop-GTPase regulatory system > ROP-activating protein (RopGAP)

Organism: Lupinus albus
Source: MapMan bin assignment (PLAZA 5.0)

Genes assigned to this bin (14):
- Lalb_Chr10g0106231
- Lalb_Chr04g0259691
- Lalb_Chr18g0047511
- Lalb_Chr10g0102691
- Lalb_Chr20g0111651
- Lalb_Chr04g0252931
- Lalb_Chr04g0261351
- Lalb_Chr08g0242441
- Lalb_Chr23g0270071
- Lalb_Chr17g0347881
- Lalb_Chr03g0028131
- Lalb_Chr14g0376031
- Lalb_Chr19g0136421
- Lalb_Chr21g0306681

Identifier: 27.4.2
Parent bin: Multi-process regulation > Rop-GTPase regulatory system
